Gluconeogenesis in Taishania pollutisoli

Class: Carbohydrate biosynthesis. Proteins placed by automatic annotation (unreviewed entries).

Member: triose-phosphate isomerase (EC 5.3.1.1). Genes: tpiA (H9Y05_04960, A0A8J6P861)
  D-glyceraldehyde 3-phosphate = dihydroxyacetone phosphate [RHEA:18585]
Member: phosphoenolpyruvate carboxykinase (ATP) (EC 4.1.1.49). Genes: pckA (H9Y05_04130, A0A8J6P4S0)
  oxaloacetate + ATP = phosphoenolpyruvate + ADP + CO2 [RHEA:18617]
Member: pyruvate carboxylase (EC 6.4.1.1). Genes: H9Y05_08725 (A0A8J6TXI2)
  hydrogencarbonate + pyruvate + ATP = oxaloacetate + ADP + phosphate + H(+) [RHEA:20844]
